1796606.3 (emmamglass/ProbioticsAndWomensHealth): Fatty Acid Degradation
Organism: Cupriavidus nantongensis
10 reactions and 91 genes.
The model file names no subsystems; reactions are grouped by the subsystem or pathway that their identifiers have in BiGG, VMH, KEGG or MetaCyc, so a group may be only a fragment of its pathway.
Identifiers like cti:RALTA_B2189 are KEGG genes, often of other species, which seem to stand in for this genome's matching genes.

1. primary_alcohol:NAD+ oxidoreductase (rxn05871_c), EC 1.1.1.1, 1.1.1.71
   1-Alcohol + NAD <=> RCHO + NADH + H+  (cytosol)
   Genes: cti:RALTA_B2189 or cbw:RR42_s3388 or cti:RALTA_B1113 or acac:EYQ97_13520 or ppul:RO07_19970 or rpe:RPE_2019 or pact:CA264_20025 or efi:OG1RF_10106 or cpra:CPter91_4523 or bxe:Bxe_B2518

2. Aldehyde:NAD+ oxidoreductase (rxn15053_c), EC 1.2.1.3, 1.2.1.5
   H2O + NAD + RCHO <=> Fatty acid + NADH + 2 H+  (cytosol)
   Genes: bmec:WJ16_21300 or abf:AMK58_28055 or bxe:Bxe_A0172 or sld:T261_0279 or cti:RALTA_A1609 or cti:RALTA_A2801 or cti:RALTA_B1334 or cbw:RR42_s1907 or cti:RALTA_A0731

3. Butanoyl-CoA:oxygen 2-oxidoreductase (rxn31412_c), EC 1.3.3.6, 1.3.8.1, 1.3.99.-
   Butyryl-CoA + FAD <=> Crotonyl-CoA + FADH2  (cytosol)
   Genes: cti:RALTA_A2097 or cti:RALTA_B1526 or reh:H16_B0752 or aol:S58_21410 or pgv:SL003B_3293 or sdf:ACG33_01240 or rpt:Rpal_0885 or rme:Rmet_5357 or gps:C427_1949 or cti:RALTA_A1076 or dih:G7047_11115 or thac:CSC3H3_17730 or ppuu:PputUW4_02601 or hdt:HYPDE_28608 or tbh:Tbon_09115 or reh:H16_A0172 or reu:Reut_B3515 or mav:MAV_1877 or fnu:FN1424 or fre:Franean1_4497 or pdr:H681_19735 or bvv:BHK69_11805 or reh:H16_B0913 or cti:RALTA_B0534 or cti:RALTA_A1989 or amon:H9L24_03080 or sen:SACE_5025 or nth:Nther_1881 or ctc:CTC_01387 or btei:WS51_21140 or boz:DBV39_08730 or cti:RALTA_B0079 or bic:LMTR13_05485 or cti:RALTA_B0547 or pye:A6J80_00715

4. Probable Enoyl-Coa Hydratase/Isomerase (rxn34630_c), EC 4.2.1.-, 4.2.1.17, 4.2.1.55
   Crotonyl-CoA + H2O <=> (S)-3-Hydroxybutyryl-CoA  (cytosol)
   Genes: cnc:CNE_2c24410 or pir:VN12_13235 or mela:C6568_08320 or anx:ACH33_09500 or bhz:ACR54_03711 or cti:RALTA_A0085 or msd:MYSTI_03118 or reh:H16_A3307 or dex:HWD60_13890 or mbd:MEBOL_003208 or sml:Smlt1558 or tmo:TMO_2422 or cox:E0W60_25115 or sti:Sthe_0823 or msv:Mesil_2071 or cbw:RR42_s1904 or cti:RALTA_A1582 or cnc:CNE_2c04800 or ptx:ABW99_01825

5. Long-Chain-3-Hydroxyacyl-Coa Dehydrogenase (rxn27455_c), EC 1.1.1.211, 1.1.1.35
   NAD + (S)-3-Hydroxybutyryl-CoA <=> Acetoacetyl-CoA + NADH + H+  (cytosol)
   Genes: rme:Rmet_5110 or fpt:BZ13_767 or reh:H16_A0461 or cpau:EHF44_27625 or azl:AZL_a10860 or cbw:RR42_s3042 or cti:RALTA_A1467

6. Acetyl-Coa C-Acyltransferase, Putative / 3-Ketoacyl-Coa Thiolase, Putative (rxn31210_c), EC 2.3.1.9
   2 Acetyl-CoA <=> CoA + Acetoacetyl-CoA  (cytosol)
   Genes: cuh:BJN34_36425 or cti:RALTA_B0598 or cti:RALTA_A1209 or reh:H16_A2148 or cti:RALTA_A1359 or cti:RALTA_A1351 or cti:RALTA_A0113 or cti:RALTA_A1469 or cti:RALTA_B1528 or azl:AZL_a10870

7. Glutaryl-CoA:(acceptor) 2,3-oxidoreductase (decarboxylating) (rxn01802_c), EC 1.3.99.7
   FAD + H+ + Glutaryl-CoA <=> CO2 + Crotonyl-CoA + FADH2  (cytosol)
   Genes: cox:E0W60_23305

8. Lauroyl-CoA:(acceptor) 2,3-oxidoreductase (rxn31441_c), EC 1.3.3.6, 1.3.99.-, 1.3.99.13
   (2E)-Dodecenoyl-CoA + FADH2 => Lauroyl-CoA + FAD  (cytosol)
   Genes: cti:RALTA_A2097 or cti:RALTA_B1526 or aol:S58_21410 or pgv:SL003B_3293 or sdf:ACG33_01240 or rpt:Rpal_0885 or rme:Rmet_5357 or cti:RALTA_A1076 or dih:G7047_11115 or ppuu:PputUW4_02601 or hdt:HYPDE_28608 or tbh:Tbon_09115 or reu:Reut_B3515 or mav:MAV_1877 or fre:Franean1_4497 or pdr:H681_19735 or bvv:BHK69_11805 or reh:H16_B0913 or cti:RALTA_B0534 or cti:RALTA_A1989 or sen:SACE_5025 or btei:WS51_21140 or boz:DBV39_08730 or cti:RALTA_B0079 or bic:LMTR13_05485 or cti:RALTA_B0547

9. Octanoyl-CoA:oxygen 2-oxidoreductase (rxn31439_c), EC 1.3.3.6, 1.3.99.-, 1.3.99.13
   (2E)-Octenoyl-CoA + FADH2 => Octanoyl-CoA + FAD  (cytosol)
   Genes: cti:RALTA_A2097 or cti:RALTA_B1526 or aol:S58_21410 or pgv:SL003B_3293 or sdf:ACG33_01240 or rpt:Rpal_0885 or rme:Rmet_5357 or cti:RALTA_A1076 or dih:G7047_11115 or ppuu:PputUW4_02601 or hdt:HYPDE_28608 or tbh:Tbon_09115 or reu:Reut_B3515 or mav:MAV_1877 or fre:Franean1_4497 or pdr:H681_19735 or bvv:BHK69_11805 or reh:H16_B0913 or cti:RALTA_B0534 or cti:RALTA_A1989 or sen:SACE_5025 or btei:WS51_21140 or boz:DBV39_08730 or cti:RALTA_B0079 or bic:LMTR13_05485 or cti:RALTA_B0547

10. Decanoyl-CoA:(acceptor) 2,3-oxidoreductase (rxn31451_c), EC 1.3.3.6, 1.3.99.-, 1.3.99.13
   (2E)-Decenoyl-CoA + FADH2 => Decanoyl-CoA + FAD  (cytosol)
   Genes: cti:RALTA_A2097 or cti:RALTA_B1526 or aol:S58_21410 or pgv:SL003B_3293 or sdf:ACG33_01240 or rpt:Rpal_0885 or rme:Rmet_5357 or cti:RALTA_A1076 or dih:G7047_11115 or ppuu:PputUW4_02601 or hdt:HYPDE_28608 or tbh:Tbon_09115 or reu:Reut_B3515 or mav:MAV_1877 or fre:Franean1_4497 or pdr:H681_19735 or bvv:BHK69_11805 or reh:H16_B0913 or cti:RALTA_B0534 or cti:RALTA_A1989 or sen:SACE_5025 or btei:WS51_21140 or boz:DBV39_08730 or cti:RALTA_B0079 or bic:LMTR13_05485 or cti:RALTA_B0547